External stimuli response > biotic stress > pathogen-associated molecular pattern (PAMP)
Arabidopsis thaliana, MapMan bin assignment (Mercator4 X4, Ensembl Plants 39)

Identifier: 26.6.1
Parent bin: External stimuli response > biotic stress
Child terms with annotated genes: External stimuli response > biotic stress > pathogen-associated molecular pattern (PAMP) > PTI (pattern-triggered immunity) network (20)

External stimuli response > biotic stress > pathogen-associated molecular pattern (PAMP) > PTI (pattern-triggered immunity) network (20):
- AGB1 (GTP binding protein beta 1)
- AGG2 (G-protein gamma subunit 2)
- APK1A (Protein kinase superfamily protein)
- AT1G74360 (Leucine-rich repeat protein kinase family protein)
- AT2G39110 (Protein kinase superfamily protein)
- AT3G09830 (Protein kinase superfamily protein)
- AT5G03320 (Protein kinase superfamily protein)
- AT5G18610 (Protein kinase superfamily protein)
- BIK1 (botrytis-induced kinase1)
- CERK1 (chitin elicitor receptor kinase 1)
- FLS2
- GG1 (Ggamma-subunit 1)
- LYK2 (Protein kinase superfamily protein)
- LYM2 (lysm domain GPI-anchored protein 2 precursor)
- NAK (Protein kinase superfamily protein)
- PBL1 (PBS1-like 1)
- PK1B (protein kinase 1B)
- RGS1 (REGULATOR OF G-PROTEIN SIGNALING 1)
- XLG2 (extra-large GTP-binding protein 2)
- XLG3 (extra-large GTP-binding protein 3)
